Tartrate degradation in Aureimonas ureilytica

Class: Carbohydrate acid metabolism. Proteins placed by automatic annotation (unreviewed entries).

Sub-pathway: 2-hydroxy-3-oxosuccinate from L-tartrate
Step 1 of 1: D-malate dehydrogenase (decarboxylating) (EC 1.1.1.83); tartrate decarboxylase (EC 4.1.1.73); tartrate dehydrogenase (EC 1.1.1.93). Genes: NS365_02680 (A0A175RW38)
  (R)-malate + NAD(+) = pyruvate + CO2 + NADH [RHEA:18365]
  (2R,3R)-tartrate + H(+) = (R)-glycerate + CO2 [RHEA:13317]
  (2R,3S)-tartrate + NAD(+) = 2-hydroxy-3-oxosuccinate + NADH + H(+) [RHEA:16457]
  (2R,3R)-tartrate + NAD(+) = 2-hydroxy-3-oxosuccinate + NADH + H(+) [RHEA:15209]
  tartrate + NAD(+) = 2-hydroxy-3-oxosuccinate + NADH + H(+) [RHEA:18853]
